Organism: Beta vulgaris
Source: MapMan bin assignment (PLAZA 5.0)

Phosphatidate (25):
EL10Ac1g00404, EL10Ac9g21270, EL10Ac4g09654, EL10Ac8g18257, EL10Ac5g11106, EL10Ac2g04719, EL10Ac4g10267, EL10Ac3g07136, EL10Ac9g21761, EL10Ac5g12011, EL10Ac5g12013, EL10Ac9g20991, EL10Ac4g10283, EL10Ac3g05833, EL10Ac9g20983, EL10Ac3g07019, EL10As5g23573, EL10Ac9g20730, EL10Ac6g14726, EL10Ac2g02654, EL10Ac5g12694, EL10Ac3g05050, EL10Ac3g05888, EL10Ac3g05834, EL10Ac9g22644

Diacylglycerol (5):
EL10Ac5g13022, EL10Ac6g14291, EL10Ac6g14292, EL10Ac7g16508, EL10As8g23913

Triacylglycerol (9):
EL10Ac9g22730, EL10Ac6g14719, EL10Ac5g11359, EL10Ac8g19138, EL10Ac8g19139, EL10Ac7g16394, EL10Ac8g19178, EL10Ac1g01446, EL10Ac3g06235

Phosphatidylethanolamine (16):
EL10Ac1g00135, EL10Ac1g00954, EL10Ac1g01518, EL10Ac1g01762, EL10Ac2g03699, EL10Ac2g03813, EL10Ac4g07659, EL10Ac4g08941, EL10Ac4g10071, EL10Ac4g10299, EL10Ac5g12377, EL10Ac6g15063, EL10Ac7g17651, EL10Ac8g18325, EL10Ac8g18630, EL10Ac8g19016

Phosphatidylcholine (16):
EL10Ac9g21100, EL10Ac9g21101, EL10Ac3g05697, EL10Ac8g19016, EL10Ac9g22206, EL10Ac9g21900, EL10Ac2g03699, EL10Ac1g01609, EL10Ac2g02747, EL10Ac9g21099, EL10Ac2g02749, EL10Ac8g19276, EL10Ac6g15344, EL10Ac8g20282, EL10Ac5g12040, EL10Ac2g03909

Phosphatidylserine (1):
EL10Ac1g01504

Phosphatidylglycerol (13):
EL10Ac2g03273, EL10Ac2g03525, EL10Ac3g06199, EL10Ac4g07683, EL10Ac4g07691, EL10Ac4g08525, EL10Ac5g11190, EL10Ac5g12324, EL10Ac7g17627, EL10Ac8g18351, EL10Ac8g19235, EL10Ac8g19511, EL10Ac9g21959

Cardiolipin (2):
EL10Ac1g00441, EL10Ac8g20023

MapMan bin: Lipid metabolism > glycerolipid biosynthesis
Identifier: 5.2
Parent bin: Lipid metabolism
Child terms with annotated genes: Lipid metabolism > glycerolipid biosynthesis > phosphatidate (25); Lipid metabolism > glycerolipid biosynthesis > diacylglycerol (5); Lipid metabolism > glycerolipid biosynthesis > triacylglycerol (9); Lipid metabolism > glycerolipid biosynthesis > phosphatidylethanolamine (16); Lipid metabolism > glycerolipid biosynthesis > phosphatidylcholine (16); Lipid metabolism > glycerolipid biosynthesis > phosphatidylserine (1); Lipid metabolism > glycerolipid biosynthesis > phosphatidylglycerol (13); Lipid metabolism > glycerolipid biosynthesis > cardiolipin (2)
